UMP biosynthesis via de novo pathway in Patagioenas fasciata monilis

Class: Pyrimidine metabolism. Proteins placed by automatic annotation (unreviewed entries).

Sub-pathway: (S)-dihydroorotate from bicarbonate
Step 2 of 3: aspartate carbamoyltransferase (EC 2.1.3.2); carbamoyl-phosphate synthase (glutamine-hydrolyzing) (EC 6.3.5.5); dihydroorotase (EC 3.5.2.3); carbamoyl-phosphate synthase (ammonia) (EC 6.3.4.16); glutaminase (EC 3.5.1.2). Genes: CAD (AV530_009625, A0A1V4JTS2)
  carbamoyl phosphate + L-aspartate = N-carbamoyl-L-aspartate + phosphate + H(+) [RHEA:20013]
  hydrogencarbonate + L-glutamine + 2 ATP + H2O = carbamoyl phosphate + L-glutamate + 2 ADP + phosphate + 2 H(+) [RHEA:18633]
  (S)-dihydroorotate + H2O = N-carbamoyl-L-aspartate + H(+) [RHEA:24296]
  hydrogencarbonate + NH4(+) + 2 ATP = carbamoyl phosphate + 2 ADP + phosphate + 2 H(+) [RHEA:18029]
  L-glutamine + H2O = L-glutamate + NH4(+) [RHEA:15889]

Sub-pathway: orotate from (S)-dihydroorotate (quinone route)
Step 1 of 1: dihydroorotate dehydrogenase (quinone) (EC 1.3.5.2). Genes: DHODH (AV530_015267, A0A1V4K1R0)
  (S)-dihydroorotate + a quinone = orotate + a quinol [RHEA:30187]

Sub-pathway: UMP from orotate
Step 2 of 2: orotidine-5'-phosphate decarboxylase (EC 4.1.1.23); orotate phosphoribosyltransferase (EC 2.4.2.10). Genes: UMPS (AV530_002281, A0A1V4K5R1)
  orotidine 5'-phosphate + H(+) = UMP + CO2 [RHEA:11596]
  orotidine 5'-phosphate + diphosphate = orotate + 5-phospho-alpha-D-ribose 1-diphosphate [RHEA:10380]
